Lanosterol biosynthesis in Sylvietta virens

Class: Terpene metabolism. Proteins placed by automatic annotation (unreviewed entries).

Sub-pathway: lanosterol from farnesyl diphosphate
Step 1 of 3: squalene synthase (EC 2.5.1.21). Genes: Fdft1 (SYLVIR_R02239, A0A7L0LDD3)
  2 (2E,6E)-farnesyl diphosphate + NADH + H(+) = squalene + 2 diphosphate + NAD(+) [RHEA:32299]
  2 (2E,6E)-farnesyl diphosphate + NADPH + H(+) = squalene + 2 diphosphate + NADP(+) [RHEA:32295]
  presqualene diphosphate + NADPH + H(+) = squalene + diphosphate + NADP(+) [RHEA:22232]
  2 (2E,6E)-farnesyl diphosphate = presqualene diphosphate + diphosphate [RHEA:22672]
  presqualene diphosphate + NADH + H(+) = squalene + diphosphate + NAD(+) [RHEA:22228]
Step 2 of 3: squalene monooxygenase (EC 1.14.14.17). Genes: Sqle (SYLVIR_R05107, A0A7L0KZV2)
  squalene + reduced [NADPH--hemoprotein reductase] + O2 = (S)-2,3-epoxysqualene + oxidized [NADPH--hemoprotein reductase] + H2O + H(+) [RHEA:25282]
